phosphatidate biosynthesis (yeast)

Organism: Dioscorea rotundata
Source: DrotundataCyc enzyme list, placed on PMN pathways by enzyme name (computationally predicted pathway/genome database)

Reactions in order:
1. glycerone phosphate + oleoyl-CoA => 1-oleoyl-2-lyso-glycerone phosphate + coenzyme A (EC 2.3.1.42; RXN-15044)
   no enzyme is linked to this step in the database
2. 1-oleoyl-2-lyso-glycerone phosphate + NADPH + H+ => 1-oleoyl-sn-glycerol 3-phosphate + NADP+ (EC 1.1.1.101; RXN-15046)
   no enzyme is linked to this step in the database
   follows step 4
3. 1-oleoyl-sn-glycerol 3-phosphate + oleoyl-CoA => bisoleoyl phosphatidate + coenzyme A (EC 2.3.1.51; RXN-15043)
   no enzyme is linked to this step in the database
   follows step 4
4. sn-glycerol 3-phosphate + oleoyl-CoA => 1-oleoyl-sn-glycerol 3-phosphate + coenzyme A (EC 2.3.1.15; RXN-15045)
   no enzyme is linked to this step in the database
   follows step 5
5. glycerone phosphate + NADH + H+ => sn-glycerol 3-phosphate + NAD+ (EC 1.1.1.8; 1.1.1.8-RXN)
   enzyme: glycerol 3-phosphate dehydrogenase, encoded by DRNTG_12782, DRNTG_04243, DRNTG_06445, DRNTG_06446
   enzyme: Glycerol-3-phosphate dehydrogenase, encoded by DRNTG_07634

Genes (5): DRNTG_12782, DRNTG_04243, DRNTG_06445, DRNTG_06446, DRNTG_07634

Identifier: PWY-7411
Pathway class: Phospholipid Biosynthesis
Linked pathways: glycerone phosphate -> glycolysis; bisoleoyl phosphatidate -> phospholipid remodeling (phosphatidate) -> diacylglycerol and triacylglycerol biosynthesis -> CDP-diacylglycerol biosynthesis I
Evidence in the reference record: experimental
References: PMID 22910056, 21275641, 9370313, 10617610, 11544256, 1499720, 19150427, 2542283, 9401016, 10049376, 20332534, 16135509, 16267052, 20016004, 8408076, 1767529, 22090344

Summary (from the reference record of this pathway):
Phosphatidate (PA) is a central metabolite for the biosynthesis of triacylglycerols and major phospholipids such as phosphatidylcholine (PC), phosphatidylethanolamine (PE), phosphatidylserine (PS) and phosphatidylinositol (PI), the latter being synthesized through the metabolization of PA via the CDP-diacylglycerol pathway (see CDP-diacylglycerol biosynthesis I) [PMID 20332534]. Phosphatidate is known to be synthesized in yeast [PMID 10049376, 9401016] and mammals [PMID 9370313] by two pathways, one pathway takes the route via sn-glycerol 3-phosphate (G3P) (see phosphatidate biosynthesis II (the glycerol-3-phosphate pathway)) and the other pathway produces phosphatidate through glycerone phosphate (DHAP) (see phosphatidate biosynthesis I (the dihydroxyacetone pathway)). 

The impact of phosphatidate on the regulation of phospholipid biosynthesis has been under investigation for some time. It could be demonstrated that the transcriptional regulation of gene expression in Saccharomyces cerevisiae is subject to the content of phosphatidate in the cell which controls the biochemistry of enzymes active in the synthesis of phospholipids [PMID 21275641]. The formation of diacylglycerol (DAG), a precursor for triacylglycerol (TAG) and phospholipid biosynthesis, is catalyzed both by the triacylglycerol lipase TGL4 [PMID 16135509] and phosphatidate phosphatase PAH1 [PMID 2542283], the former catalyzing the degradation of TAG and the latter forming DAG by dephosphorylation of phosphatidate (PA). Both enzymes are regulated in their activity through a cyclin-dependent kinase (CDK1/CDC28) which phosphorylates both enzymes resulting in the activation of TGL4 and inactivation of PAH1 indicating their control of the flux in the DAG/TAG pathway, the gateway to phospholipids synthesis [PMID 19150427, 22910056]. 

In the G3P pathway glycerone phosphate is reduced to sn-glycerol 3-phosphate which is catalyzed by the NAD-dependent glycerol-3-phosphate dehydrogenase encoded in yeast by GPD1 [PMID 1499720]. Glycerol-3-phosphate is then the substrate for the two enzymes expressing dual glycerol-3-phosphate O-acyltransferase/dihydroxyacetone phosphate acyltransferase activity, i.e. SCT1p and GPT2p [PMID 11544256] which results in the formation of an lyso-phosphatidate. In the DHAP branch the latter enzymes also catalyze the esterification of glycerone phosphate with a fatty acid forming a lyso-glycerone phosphate which is subsequently reduced by the 1-acyl dihydroxyacetone phosphate reductase encoded by AYR1 [PMID 10617610] yielding the corresponding lyso-phosphatidate. In the last step of the pathway lyso-phosphatidate undergoes another acylation which forms the key product for phospholipid biosynthesis, i.e. phosphatidate. Because of the central metabolic position of phosphatidate it is not unexpected that many of the lyso-phospholipid acyltransferases accept lyso-phosphatidate, e.g. 1-oleoyl-sn-glycerol 3-phosphate as substrate and re-esterify it to the corresponding phosphatidate molecular species, e.g. bisoleoyl phosphatidate with varying efficiency. Besides the triacylglycerol lipases TGL4p [PMID 16135509, 16267052, 20332534] and TGL5p [PMID 16135509, 20016004] which also demonstrated oleoyl-CoA:lysophosphatidate acyltransferase (LPAT) activity the major LPATs in Saccharomyces cerevisiae are SLC1p [PMID 8408076, 1767529] and LOA1p [PMID 22090344] which have both a dual location at the endoplasmatic reticulum and lipid droplets in the yeast cell.
